# Lipopolysaccharide biosynthesis - Nitrobacter hamburgensis
KEGG pathway nha00540
Organism: Nitrobacter hamburgensis (Prokaryotes > Bacteria > Alphaproteobacteria > Nitrobacter)
Genes are placed on KEGG's reference pathway by orthology. The organism may not use every step.
Class: Metabolism > Glycan biosynthesis and metabolism

KDO2-lipid A biosynthesis, Raetz pathway, LpxL-LpxM type (module M00060, partly present):
1. UDP-N-acetyl-alpha-D-glucosamine => UDP-3-O-(3-hydroxytetradecanoyl)-N-acetylglucosamine. (3R)-3-Hydroxytetradecanoyl-[acyl-carrier protein] + UDP-N-acetyl-alpha-D-glucosamine <=> Acyl-carrier protein + UDP-3-O-(3-hydroxytetradecanoyl)-N-acetylglucosamine (R04567, EC 2.3.1.129). Catalysed by UDP-N-acetylglucosamine acyltransferase: Nham_1705.
2. UDP-3-O-(3-hydroxytetradecanoyl)-N-acetylglucosamine => UDP-3-O-(3-hydroxytetradecanoyl)-D-glucosamine. UDP-3-O-(3-hydroxytetradecanoyl)-N-acetylglucosamine + H2O <=> UDP-3-O-(3-hydroxytetradecanoyl)-D-glucosamine + Acetate (R04587, EC 3.5.1.108). Catalysed by UDP-3-O-[3-hydroxymyristoyl] N-acetylglucosamine deacetylase: Nham_1287.
3. UDP-3-O-(3-hydroxytetradecanoyl)-D-glucosamine => UDP-2,3-bis(3-hydroxytetradecanoyl)glucosamine. UDP-3-O-(3-hydroxytetradecanoyl)-D-glucosamine + (3R)-3-Hydroxytetradecanoyl-[acyl-carrier protein] <=> UDP-2,3-bis(3-hydroxytetradecanoyl)glucosamine + Acyl-carrier protein (R04550, EC 2.3.1.191). Catalysed by UDP-3-O-[3-hydroxymyristoyl] glucosamine N-acyltransferase: Nham_1703.
4. UDP-2,3-bis(3-hydroxytetradecanoyl)glucosamine => Lipid X. UDP-2,3-bis(3-hydroxytetradecanoyl)glucosamine + H2O <=> UMP + Lipid X (R04549, EC 3.6.1.54). Catalysed by UDP-2,3-diacylglucosamine hydrolase: Nham_1706.
5. UDP-2,3-bis(3-hydroxytetradecanoyl)glucosamine + Lipid X => Lipid A disaccharide. UDP-2,3-bis(3-hydroxytetradecanoyl)glucosamine + Lipid X <=> UDP + Lipid A disaccharide (R04606, EC 2.4.1.182). Catalysed by lipid-A-disaccharide synthase: Nham_1707.
6. Lipid A disaccharide => 2,3,2'3'-Tetrakis(3-hydroxytetradecanoyl)-D-glucosaminyl-1,6-beta-D-glucosamine 1,4'-bisphosphate. ATP + Lipid A disaccharide <=> ADP + 2,3,2'3'-Tetrakis(3-hydroxytetradecanoyl)-D-glucosaminyl-1,6-beta-D-glucosamine 1,4'-bisphosphate (R04657, EC 2.7.1.130). Catalysed by tetraacyldisaccharide 4'-kinase: Nham_3177.
7. 2,3,2'3'-Tetrakis(3-hydroxytetradecanoyl)-D-glucosaminyl-1,6-beta-D-glucosamine 1,4'-bisphosphate => 3-Deoxy-D-manno-octulosonyl-lipid IV(A). 2,3,2'3'-Tetrakis(3-hydroxytetradecanoyl)-D-glucosaminyl-1,6-beta-D-glucosamine 1,4'-bisphosphate + CMP-3-deoxy-D-manno-octulosonate <=> 3-Deoxy-D-manno-octulosonyl-lipid IV(A) + CMP (R04658, EC 2.4.99.12). Catalysed by 3-deoxy-D-manno-octulosonic-acid transferase: Nham_3178.
8. 3-Deoxy-D-manno-octulosonyl-lipid IV(A) => KDO2-lipid IVA. 3-Deoxy-D-manno-octulosonyl-lipid IV(A) + CMP-3-deoxy-D-manno-octulosonate <=> KDO2-lipid IVA + CMP (R05074, EC 2.4.99.13). Catalysed by 3-deoxy-D-manno-octulosonic-acid transferase: Nham_3178.
9. KDO2-lipid IVA => Lauroyl-KDO2-lipid IV(A). Dodecanoyl-[acyl-carrier protein] + KDO2-lipid IVA <=> Lauroyl-KDO2-lipid IV(A) + Acyl-carrier protein (R05146, EC 2.3.1.241). Catalysed by Kdo2-lipid IVA lauroyltransferase/acyltransferase: Nham_1502.
10. Lauroyl-KDO2-lipid IV(A) => KDO2-lipid A. Reaction R05075. No gene is listed for this step.

Further reactions:
  D-Arabinose 5-phosphate => 3-Deoxy-D-manno-octulosonate 8-phosphate. 3-Deoxy-D-manno-octulosonate 8-phosphate + Orthophosphate <=> Phosphoenolpyruvate + D-Arabinose 5-phosphate + H2O (R03254, EC 2.5.1.55). Catalysed by 2-dehydro-3-deoxyphosphooctonate aldolase (KDO 8-P synthase): Nham_1739.
  3-Deoxy-D-manno-octulosonate => CMP-3-deoxy-D-manno-octulosonate. CTP + 3-Deoxy-D-manno-octulosonate <=> Diphosphate + CMP-3-deoxy-D-manno-octulosonate (R03351, EC 2.7.7.38). Catalysed by 3-deoxy-manno-octulosonate cytidylyltransferase (CMP-KDO synthetase): Nham_0376.
  Sedoheptulose 7-phosphate <=> D-glycero-beta-D-manno-Heptose 7-phosphate (R05645, EC 5.3.1.28). Catalysed by D-sedoheptulose 7-phosphate isomerase: Nham_1296.
  D-glycero-beta-D-manno-Heptose 7-phosphate => D-glycero-beta-D-manno-Heptose 1,7-bisphosphate. ATP + D-glycero-beta-D-manno-Heptose 7-phosphate <=> ADP + D-glycero-beta-D-manno-Heptose 1,7-bisphosphate (R05646, EC 2.7.1.167). Catalysed by D-beta-D-heptose 7-phosphate kinase / D-beta-D-heptose 1-phosphate adenosyltransferase: Nham_1299.
  D-glycero-beta-D-manno-Heptose 1,7-bisphosphate => D-glycero-beta-D-manno-Heptose 1-phosphate. D-glycero-beta-D-manno-Heptose 1,7-bisphosphate + H2O <=> D-glycero-beta-D-manno-Heptose 1-phosphate + Orthophosphate (R05647, EC 3.1.3.82). Catalysed by D-glycero-D-manno-heptose 1,7-bisphosphate phosphatase: Nham_1295.
  D-glycero-beta-D-manno-Heptose 1-phosphate => ADP-D-glycero-beta-D-manno-heptose. ATP + D-glycero-beta-D-manno-Heptose 1-phosphate <=> Diphosphate + ADP-D-glycero-beta-D-manno-heptose (R05644, EC 2.7.7.70). Catalysed by D-beta-D-heptose 7-phosphate kinase / D-beta-D-heptose 1-phosphate adenosyltransferase: Nham_1299.
  ADP-D-glycero-beta-D-manno-heptose <=> ADP-L-glycero-beta-D-manno-heptose (R05176, EC 5.1.3.20). Catalysed by ADP-L-glycero-D-manno-heptose 6-epimerase: Nham_1298.
  Sedoheptulose 7-phosphate <=> D-glycero-alpha-D-manno-Heptose 7-phosphate (R09769, EC 5.3.1.28). Catalysed by D-sedoheptulose 7-phosphate isomerase: Nham_1296.
  D-glycero-alpha-D-manno-Heptose 1,7-bisphosphate => D-glycero-alpha-D-manno-Heptose 1-phosphate. D-glycero-alpha-D-manno-Heptose 1,7-bisphosphate + H2O <=> D-glycero-alpha-D-manno-Heptose 1-phosphate + Orthophosphate (R09771, EC 3.1.3.83). Catalysed by D-glycero-D-manno-heptose 1,7-bisphosphate phosphatase: Nham_1295.
  Octadecanoyl-[acyl-carrier protein] + H. pylori KDO2-lipid IVA <=> Stearoyl-KDO2-lipid IVA + Acyl-carrier protein (R12193, EC 2.3.1.-). Catalysed by Kdo2-lipid IVA lauroyltransferase/acyltransferase: Nham_1502.
  D-Arabinose 5-phosphate <=> D-Ribulose 5-phosphate (R01530, EC 5.3.1.13). Catalysed by arabinose-5-phosphate isomerase: Nham_3413.
  3-Deoxy-D-manno-octulosonyl-lipid IV(A) + CMP-3-deoxy-D-manno-octulosonate <=> Di[3-deoxy-D-manno-octulosonyl]-lipid IV(A) + CMP (R06285, EC 2.4.99.13). Catalysed by 3-deoxy-D-manno-octulosonic-acid transferase: Nham_3178.

Other genes on the map:
  Nham_1294: Lipopolysaccharide heptosyltransferase I [K02841; EC 2.4.99.23]
  Nham_1297: Lipopolysaccharide heptosyltransferase II [K02843; EC 2.4.99.24]
  Nham_2801: O-antigen polymerase [K02847; EC 2.4.99.26]
